A KEGG organism pathway
Organism: Enterococcus hirae (Prokaryotes > Bacteria > Bacilli > Enterococcus)
Derived from the reference map by orthology, which does not show that the pathway is active here.

[Reactions]
- Benzoyl phosphate => Benzoate. Benzoyl phosphate + H2O <=> Benzoate + Orthophosphate (R01421, EC 3.6.1.7). Catalysed by acylphosphatase: EHR_08955.
- Benzamide => Benzoate. Benzamide + H2O <=> Benzoate + Ammonia (R05590, EC 3.5.1.4). Catalysed by amidase: EHR_11765.

Name of this pathway: Aminobenzoate degradation - Enterococcus hirae
KEGG pathway ehr00627
Class: Metabolism > Xenobiotics biodegradation and metabolism
